A KEGG organism pathway
Organism: Burkholderia territorii (Prokaryotes > Bacteria > Betaproteobacteria > Burkholderia)
Derived from the reference map by orthology, which does not show that the pathway is active here.

Reaction sequence 1
1) Betaine => N,N-Dimethylglycine. Betaine + NADH + H+ + Oxygen <=> N,N-Dimethylglycine + NAD+ + Formaldehyde + H2O (R13016, EC 1.14.13.251). Catalysed by glycine betaine monooxygenase A: WS51_08675; glycine betaine monooxygenase B: WS51_08670.
2) N,N-Dimethylglycine => Sarcosine. N,N-Dimethylglycine + 2 Oxidized ferredoxin + H2O <=> Sarcosine + Formaldehyde + 2 Reduced ferredoxin + 2 H+ (R13028, EC 1.5.7.3). Catalysed by N,N-dimethylglycine/sarcosine dehydrogenase: WS51_08695; N,N-dimethylglycine/sarcosine dehydrogenase ferredoxin subunit: WS51_08690; N,N-dimethylglycine/sarcosine catabolism electron transfer flavoprotein subunit alpha: WS51_08685; N,N-dimethylglycine/sarcosine catabolism electron transfer flavoprotein subunit beta: WS51_08680.
3) Sarcosine => Glycine. Sarcosine + H2O + Oxygen <=> Glycine + Formaldehyde + Hydrogen peroxide (R00610, EC 1.5.3.1). Catalysed by sarcosine oxidase, subunit alpha: WS51_08910; sarcosine oxidase, subunit beta: WS51_08920; sarcosine oxidase, subunit delta: WS51_08915; sarcosine oxidase, subunit gamma: WS51_08905. Alternatively: Sarcosine + Tetrahydrofolate + Oxygen <=> Glycine + 5,10-Methylenetetrahydrofolate + Hydrogen peroxide (R12967, EC 1.5.3.24). Catalysed by sarcosine oxidase, subunit alpha: WS51_08910; sarcosine oxidase, subunit beta: WS51_08920; sarcosine oxidase, subunit delta: WS51_08915; sarcosine oxidase, subunit gamma: WS51_08905. Alternatively: Sarcosine + 2 Oxidized ferredoxin + H2O <=> Glycine + Formaldehyde + 2 Reduced ferredoxin + 2 H+ (R13029, EC 1.5.7.3). Catalysed by N,N-dimethylglycine/sarcosine dehydrogenase: WS51_08695; N,N-dimethylglycine/sarcosine dehydrogenase ferredoxin subunit: WS51_08690; N,N-dimethylglycine/sarcosine catabolism electron transfer flavoprotein subunit alpha: WS51_08685; N,N-dimethylglycine/sarcosine catabolism electron transfer flavoprotein subunit beta: WS51_08680.
4) Glycine <=> L-Serine. 5,10-Methylenetetrahydrofolate + Glycine + H2O <=> Tetrahydrofolate + L-Serine (R00945, EC 2.1.2.1). Catalysed by glycine hydroxymethyltransferase: glyA (WS51_01110), glyA (WS51_08710), glyA (WS51_14290).
5) L-Serine => Pyruvate. L-Serine <=> Pyruvate + Ammonia (R00220, EC 4.3.1.17, 4.3.1.19). Catalysed by L-serine dehydratase: WS51_08925, WS51_11520; threonine dehydratase: WS51_20130, WS51_24055, eutB (WS51_29700); L-serine/L-threonine ammonia-lyase: WS51_16625.

Reaction sequence 2
1) L-Aspartate => 4-Phospho-L-aspartate. ATP + L-Aspartate <=> ADP + 4-Phospho-L-aspartate (R00480, EC 2.7.2.4). Catalysed by aspartate kinase: WS51_20725.
2) 4-Phospho-L-aspartate => L-Aspartate 4-semialdehyde. L-Aspartate 4-semialdehyde + Orthophosphate + NADP+ <=> 4-Phospho-L-aspartate + NADPH + H+ (R02291, EC 1.2.1.11). Catalysed by aspartate-semialdehyde dehydrogenase: WS51_03200.
3) L-Aspartate 4-semialdehyde <=> L-Homoserine. L-Homoserine + NAD+ <=> L-Aspartate 4-semialdehyde + NADH + H+ (R01773, EC 1.1.1.3). Catalysed by homoserine dehydrogenase: WS51_19665. Alternatively: L-Homoserine + NADP+ <=> L-Aspartate 4-semialdehyde + NADPH + H+ (R01775, EC 1.1.1.3). Catalysed by homoserine dehydrogenase: WS51_19665.
4) L-Homoserine => O-Phospho-L-homoserine. ATP + L-Homoserine <=> ADP + O-Phospho-L-homoserine (R01771, EC 2.7.1.39). Catalysed by homoserine kinase type II: WS51_02770.
5) O-Phospho-L-homoserine => L-Threonine. O-Phospho-L-homoserine + H2O <=> L-Threonine + Orthophosphate (R01466, EC 4.2.3.1). Catalysed by threonine synthase: WS51_19660.

Reaction sequence 3
1) Ectoine => N(alpha)-Acetyl-L-2,4-diaminobutyrate. Ectoine + H2O <=> N(alpha)-Acetyl-L-2,4-diaminobutyrate (R09800, EC 3.5.4.44). Catalysed by ectoine hydrolase: WS51_29690.
2) N(alpha)-Acetyl-L-2,4-diaminobutyrate => L-2,4-Diaminobutanoate. N(alpha)-Acetyl-L-2,4-diaminobutyrate + H2O <=> L-2,4-Diaminobutanoate + Acetate (R09801, EC 3.5.1.125). Catalysed by N2-acetyl-L-2,4-diaminobutanoate deacetylase: WS51_29685.
3) L-2,4-Diaminobutanoate => L-Aspartate 4-semialdehyde. L-Glutamate + L-Aspartate 4-semialdehyde <=> 2-Oxoglutarate + L-2,4-Diaminobutanoate (R06977, EC 2.6.1.76). Catalysed by L-2,4-diaminobutyrate transaminase: WS51_29670.
4) L-Aspartate 4-semialdehyde => L-Aspartate. L-Aspartate 4-semialdehyde + NAD+ + H2O <=> L-Aspartate + NADH + H+ (R09805, EC 1.2.1.-). Catalysed by aspartate-semialdehyde dehydrogenase: WS51_29675.

Reaction sequence 4
1) 3-Phospho-D-glycerate <=> 3-Phosphonooxypyruvate. 3-Phospho-D-glycerate + NAD+ <=> 3-Phosphonooxypyruvate + NADH + H+ (R01513, EC 1.1.1.95). Catalysed by D-3-phosphoglycerate dehydrogenase / 2-oxoglutarate reductase: WS51_26025.
2) 3-Phosphonooxypyruvate <=> O-Phospho-L-serine. O-Phospho-L-serine + 2-Oxoglutarate <=> 3-Phosphonooxypyruvate + L-Glutamate (R04173, EC 2.6.1.52). Catalysed by phosphoserine aminotransferase: WS51_15460.
3) O-Phospho-L-serine => L-Serine. O-Phospho-L-serine + H2O <=> L-Serine + Orthophosphate (R00582, EC 3.1.3.3). Catalysed by phosphoserine phosphatase: WS51_19310.

Reaction sequence 5
1) Choline => Betaine aldehyde. Choline + Acceptor <=> Betaine aldehyde + Reduced acceptor (R01025, EC 1.1.99.1). Catalysed by choline dehydrogenase: WS51_08785.
2) Betaine aldehyde => Betaine. Betaine aldehyde + NAD+ + H2O <=> Betaine + NADH + 2 H+ (R02565, EC 1.2.1.8). Catalysed by betaine-aldehyde dehydrogenase: WS51_00990, WS51_08780, WS51_28110. Alternatively: Betaine aldehyde + NADP+ + H2O <=> Betaine + NADPH + 2 H+ (R02566, EC 1.2.1.8). Catalysed by betaine-aldehyde dehydrogenase: WS51_00990, WS51_08780, WS51_28110.

Reaction sequence 6
1) Glycine + Lipoylprotein <=> [Protein]-S8-aminomethyldihydrolipoyllysine + CO2 (R03425, EC 1.4.4.2). Catalysed by glycine cleavage system P protein (glycine dehydrogenase): WS51_11530.
2) [Protein]-S8-aminomethyldihydrolipoyllysine + Tetrahydrofolate <=> Dihydrolipoylprotein + 5,10-Methylenetetrahydrofolate + Ammonia (R04125, EC 2.1.2.10). Catalysed by glycine cleavage system T protein (aminomethyltransferase): WS51_11540.
3) Dihydrolipoylprotein => Lipoylprotein. Dihydrolipoylprotein + NAD+ <=> Lipoylprotein + NADH + H+ (R03815, EC 1.8.1.4). Catalysed by dihydrolipoyl dehydrogenase: WS51_16585, WS51_17815, WS51_21015.
4) From the substrate of step 2: Glycine + Tetrahydrofolate => Ammonia + 5,10-Methylenetetrahydrofolate. Glycine + Tetrahydrofolate + NAD+ <=> 5,10-Methylenetetrahydrofolate + Ammonia + CO2 + NADH + H+ (R01221, EC 1.4.1.27). Catalysed by glycine cleavage system P protein (glycine dehydrogenase): WS51_11530; dihydrolipoyl dehydrogenase: WS51_16585, WS51_17815, WS51_21015; glycine cleavage system T protein (aminomethyltransferase): WS51_11540; glycine cleavage system H protein: WS51_11535.

Further reactions
  5-Hydroxyectoine <=> (2S,3S)-2-Acetamido-3-hydroxy-4-aminobutyrate. 5-Hydroxyectoine + H2O <=> (2S,3S)-2-Acetamido-3-hydroxy-4-aminobutyrate (R13638, EC 3.5.4.44). Catalysed by ectoine hydrolase: WS51_29690.
  (2S,3S)-2-Acetamido-3-hydroxy-4-aminobutyrate => 4-Amino-L-allothreonine. (2S,3S)-2-Acetamido-3-hydroxy-4-aminobutyrate + H2O <=> 4-Amino-L-allothreonine + Acetate (R13639, EC 3.5.1.125). Catalysed by N2-acetyl-L-2,4-diaminobutanoate deacetylase: WS51_29685.
  L-Threonine <=> Glycine. L-Threonine <=> Glycine + Acetaldehyde (R00751, EC 4.1.2.48). Catalysed by threonine aldolase: WS51_10060.
  Glycine <=> L-2-Amino-3-oxobutanoic acid. Acetyl-CoA + Glycine <=> CoA + L-2-Amino-3-oxobutanoic acid (R00371, EC 2.3.1.29). Catalysed by glycine C-acetyltransferase: WS51_00030.
  Glycine <=> L-Allothreonine. L-Allothreonine <=> Glycine + Acetaldehyde (R06171, EC 4.1.2.48). Catalysed by threonine aldolase: WS51_10060.
  L-Allothreonine => L-2-Amino-3-oxobutanoic acid. L-Allothreonine + NADP+ <=> L-2-Amino-3-oxobutanoic acid + NADPH + H+ (R10851, EC 1.1.1.381). Catalysed by 3-hydroxy acid dehydrogenase / malonic semialdehyde reductase: WS51_14285.
  L-Threonine => 2-Oxobutanoate. L-Threonine <=> 2-Oxobutanoate + Ammonia (R00996, EC 4.3.1.19). Catalysed by threonine dehydratase: WS51_20130, WS51_24055, eutB; L-serine/L-threonine ammonia-lyase: WS51_16625.
  L-Threonine => L-2-Amino-3-oxobutanoic acid. L-Threonine + NAD+ <=> L-2-Amino-3-oxobutanoic acid + NADH + H+ (R01465, EC 1.1.1.103). Catalysed by threonine 3-dehydrogenase: tdh (WS51_00035).
  L-Serine <=> D-Serine (R00589, EC 5.1.1.10). Catalysed by amino-acid racemase: WS51_21055.
  L-Serine => Phosphatidylserine. CDP-diacylglycerol + L-Serine <=> CMP + Phosphatidylserine (R01800, EC 2.7.8.8). Catalysed by CDP-diacylglycerol---serine O-phosphatidyltransferase: WS51_21685.
  L-Serine => L-Tryptophan. L-Serine + Indoleglycerol phosphate <=> L-Tryptophan + D-Glyceraldehyde 3-phosphate + H2O (R02722, EC 4.2.1.20). Catalysed by tryptophan synthase alpha chain: WS51_03230; tryptophan synthase beta chain: WS51_03220.
  D-Glycerate <=> Hydroxypyruvate. D-Glycerate + NAD+ <=> Hydroxypyruvate + NADH + H+ (R01388, EC 1.1.1.81). Catalysed by glyoxylate/hydroxypyruvate/2-ketogluconate reductase: WS51_15770, WS51_19130; glyoxylate/hydroxypyruvate reductase: WS51_25120, WS51_28760.
  D-Glycerate <=> Hydroxypyruvate. D-Glycerate + NADP+ <=> Hydroxypyruvate + NADPH + H+ (R01392, EC 1.1.1.79, 1.1.1.81). Catalysed by glyoxylate/hydroxypyruvate/2-ketogluconate reductase: WS51_15770, WS51_19130; glyoxylate/hydroxypyruvate reductase: WS51_25120, WS51_28760.
  D-Glycerate => 2-Phospho-D-glycerate. D-Glycerate + ATP <=> 2-Phospho-D-glycerate + ADP (R08572, EC 2.7.1.165). Catalysed by glycerate 2-kinase: WS51_20020.
  2-Phospho-D-glycerate <=> 3-Phospho-D-glycerate (R01518, EC 5.4.2.11). Catalysed by 2,3-bisphosphoglycerate-dependent phosphoglycerate mutase: gpmA (WS51_24640); 2,3-bisphosphoglycerate-dependent phosphoglycerate mutase: WS51_13755.

The pathway described above: Glycine, serine and threonine metabolism - Burkholderia territorii
KEGG pathway btei00260
Class: Metabolism > Amino acid metabolism

Modules complete in this genome
  Serine biosynthesis, glycerate-3P => serine (M00020)
  Threonine biosynthesis, aspartate => homoserine => threonine (M00018)
  Betaine biosynthesis, choline => betaine (M00555)
  Glycine cleavage system (M00621)
  Betaine degradation, bacteria, betaine => pyruvate (M00975)
  Ectoine degradation, ectoine => aspartate (M00919)
